Oxidative phosphorylation in Chitiniphilus eburneus

Class: Energy metabolism. Proteins placed by automatic annotation (unreviewed entries).

Member: cytochrome-c oxidase (EC 7.1.1.9). Genes: ctaD (FAZ21_14075, A0A4U0PQW6), ccoN (FAZ21_10125, A0A4V5MQQ9)
  4 Fe(II)-[cytochrome c] + O2 + 8 H(+)(in) = 4 Fe(III)-[cytochrome c] + 2 H2O + 4 H(+)(out) [RHEA:11436]
Other members. Genes: ccoP (FAZ21_10110, A0A4U0PYB4)
